# Fatty acid biosynthesis - Emticicia sp. 21SJ11W-3
KEGG pathway emz00061
Organism: Emticicia sp. 21SJ11W-3 (Prokaryotes > Bacteria > Bacteroidota > Emticicia)
The steps and any description are KEGG's general ones. This genome's genes are matched to them by orthology.
Class: Metabolism > Lipid metabolism

Fatty acid biosynthesis, elongation (module M00083, complete in this genome):
1) Acetyl-[acyl-carrier protein] + Malonyl-[acyl-carrier protein] => Acetoacetyl-[acp]. Acetyl-[acyl-carrier protein] + Malonyl-[acyl-carrier protein] <=> Acetoacetyl-[acp] + CO2 + Acyl-carrier protein (R04355, EC 2.3.1.179). Catalysed by 3-oxoacyl-[acyl-carrier-protein] synthase II: fabF (MB380_00290).
2) Acetoacetyl-[acp] <=> (3R)-3-Hydroxybutanoyl-[acyl-carrier protein]. (3R)-3-Hydroxybutanoyl-[acyl-carrier protein] + NADP+ <=> Acetoacetyl-[acp] + NADPH + H+ (R04533, EC 1.1.1.100). Catalysed by 3-oxoacyl-[acyl-carrier protein] reductase: fabG (MB380_11490).
3) (3R)-3-Hydroxybutanoyl-[acyl-carrier protein] <=> But-2-enoyl-[acyl-carrier protein]. (3R)-3-Hydroxybutanoyl-[acyl-carrier protein] <=> But-2-enoyl-[acyl-carrier protein] + H2O (R04428, EC 4.2.1.59). Catalysed by UDP-3-O-[3-hydroxymyristoyl] N-acetylglucosamine deacetylase / 3-hydroxyacyl-[acyl-carrier-protein] dehydratase: MB380_04835.
4) But-2-enoyl-[acyl-carrier protein] <=> Butyryl-[acp]. Butyryl-[acp] + NAD+ <=> But-2-enoyl-[acyl-carrier protein] + NADH + H+ (R04429, EC 1.3.1.9). Catalysed by enoyl-[acyl-carrier protein] reductase I: MB380_19595. Alternatively: Butyryl-[acp] + NADP+ <=> But-2-enoyl-[acyl-carrier protein] + NADPH + H+ (R04430, EC 1.3.1.10). Catalysed by enoyl-[acyl-carrier protein] reductase I: MB380_19595.
5) Butyryl-[acp] + Malonyl-[acyl-carrier protein] => 3-Oxohexanoyl-[acp]. Butyryl-[acp] + Malonyl-[acyl-carrier protein] <=> 3-Oxohexanoyl-[acp] + CO2 + Acyl-carrier protein (R04952, EC 2.3.1.179). Catalysed by 3-oxoacyl-[acyl-carrier-protein] synthase II: fabF.
6) 3-Oxohexanoyl-[acp] <=> (3R)-3-Hydroxyhexanoyl-[acyl-carrier protein]. (3R)-3-Hydroxyhexanoyl-[acyl-carrier protein] + NADP+ <=> 3-Oxohexanoyl-[acp] + NADPH + H+ (R04953, EC 1.1.1.100). Catalysed by 3-oxoacyl-[acyl-carrier protein] reductase: fabG.
7) (3R)-3-Hydroxyhexanoyl-[acyl-carrier protein] <=> trans-Hex-2-enoyl-[acp]. (3R)-3-Hydroxyhexanoyl-[acyl-carrier protein] <=> trans-Hex-2-enoyl-[acp] + H2O (R04954, EC 4.2.1.59). Catalysed by UDP-3-O-[3-hydroxymyristoyl] N-acetylglucosamine deacetylase / 3-hydroxyacyl-[acyl-carrier-protein] dehydratase: MB380_04835.
8) trans-Hex-2-enoyl-[acp] <=> Hexanoyl-[acp]. Hexanoyl-[acp] + NAD+ <=> trans-Hex-2-enoyl-[acp] + NADH + H+ (R04955, EC 1.3.1.9). Catalysed by enoyl-[acyl-carrier protein] reductase I: MB380_19595. Alternatively: Hexanoyl-[acp] + NADP+ <=> trans-Hex-2-enoyl-[acp] + NADPH + H+ (R04956, EC 1.3.1.10). Catalysed by enoyl-[acyl-carrier protein] reductase I: MB380_19595.
9) Hexanoyl-[acp] + Malonyl-[acyl-carrier protein] => 3-Oxooctanoyl-[acp]. Hexanoyl-[acp] + Malonyl-[acyl-carrier protein] <=> 3-Oxooctanoyl-[acp] + CO2 + Acyl-carrier protein (R04957, EC 2.3.1.179). Catalysed by 3-oxoacyl-[acyl-carrier-protein] synthase II: fabF.
10) 3-Oxooctanoyl-[acp] <=> (3R)-3-Hydroxyoctanoyl-[acyl-carrier protein]. (3R)-3-Hydroxyoctanoyl-[acyl-carrier protein] + NADP+ <=> 3-Oxooctanoyl-[acp] + NADPH + H+ (R04536, EC 1.1.1.100). Catalysed by 3-oxoacyl-[acyl-carrier protein] reductase: fabG.
11) (3R)-3-Hydroxyoctanoyl-[acyl-carrier protein] <=> trans-Oct-2-enoyl-[acp]. (3R)-3-Hydroxyoctanoyl-[acyl-carrier protein] <=> trans-Oct-2-enoyl-[acp] + H2O (R04537, EC 4.2.1.59). Catalysed by UDP-3-O-[3-hydroxymyristoyl] N-acetylglucosamine deacetylase / 3-hydroxyacyl-[acyl-carrier-protein] dehydratase: MB380_04835.
12) trans-Oct-2-enoyl-[acp] <=> Octanoyl-[acp]. Octanoyl-[acp] + NAD+ <=> trans-Oct-2-enoyl-[acp] + NADH + H+ (R04958, EC 1.3.1.9). Catalysed by enoyl-[acyl-carrier protein] reductase I: MB380_19595. Alternatively: Octanoyl-[acp] + NADP+ <=> trans-Oct-2-enoyl-[acp] + NADPH + H+ (R04959, EC 1.3.1.10). Catalysed by enoyl-[acyl-carrier protein] reductase I: MB380_19595.
13) Octanoyl-[acp] + Malonyl-[acyl-carrier protein] => 3-Oxodecanoyl-[acp]. Octanoyl-[acp] + Malonyl-[acyl-carrier protein] <=> 3-Oxodecanoyl-[acp] + CO2 + Acyl-carrier protein (R04960, EC 2.3.1.179). Catalysed by 3-oxoacyl-[acyl-carrier-protein] synthase II: fabF.
14) 3-Oxodecanoyl-[acp] <=> (3R)-3-Hydroxydecanoyl-[acyl-carrier protein]. (3R)-3-Hydroxydecanoyl-[acyl-carrier protein] + NADP+ <=> 3-Oxodecanoyl-[acp] + NADPH (R04534, EC 1.1.1.100). Catalysed by 3-oxoacyl-[acyl-carrier protein] reductase: fabG.
15) (3R)-3-Hydroxydecanoyl-[acyl-carrier protein] <=> trans-Dec-2-enoyl-[acp]. (3R)-3-Hydroxydecanoyl-[acyl-carrier protein] <=> trans-Dec-2-enoyl-[acp] + H2O (R04535, EC 4.2.1.59). Catalysed by UDP-3-O-[3-hydroxymyristoyl] N-acetylglucosamine deacetylase / 3-hydroxyacyl-[acyl-carrier-protein] dehydratase: MB380_04835.
16) trans-Dec-2-enoyl-[acp] <=> Decanoyl-[acp]. Decanoyl-[acp] + NAD+ <=> trans-Dec-2-enoyl-[acp] + NADH + H+ (R04961, EC 1.3.1.9). Catalysed by enoyl-[acyl-carrier protein] reductase I: MB380_19595. Alternatively: Decanoyl-[acp] + NADP+ <=> trans-Dec-2-enoyl-[acp] + NADPH + H+ (R04962, EC 1.3.1.10). Catalysed by enoyl-[acyl-carrier protein] reductase I: MB380_19595.
17) Decanoyl-[acp] + Malonyl-[acyl-carrier protein] => 3-Oxododecanoyl-[acp]. Decanoyl-[acp] + Malonyl-[acyl-carrier protein] <=> 3-Oxododecanoyl-[acp] + CO2 + Acyl-carrier protein (R04963, EC 2.3.1.179). Catalysed by 3-oxoacyl-[acyl-carrier-protein] synthase II: fabF.
18) 3-Oxododecanoyl-[acp] <=> (3R)-3-Hydroxydodecanoyl-[acyl-carrier protein]. (3R)-3-Hydroxydodecanoyl-[acyl-carrier protein] + NADP+ <=> 3-Oxododecanoyl-[acp] + NADPH + H+ (R04964, EC 1.1.1.100). Catalysed by 3-oxoacyl-[acyl-carrier protein] reductase: fabG.
19) (3R)-3-Hydroxydodecanoyl-[acyl-carrier protein] <=> trans-Dodec-2-enoyl-[acp]. (3R)-3-Hydroxydodecanoyl-[acyl-carrier protein] <=> trans-Dodec-2-enoyl-[acp] + H2O (R04965, EC 4.2.1.59). Catalysed by UDP-3-O-[3-hydroxymyristoyl] N-acetylglucosamine deacetylase / 3-hydroxyacyl-[acyl-carrier-protein] dehydratase: MB380_04835.
20) trans-Dodec-2-enoyl-[acp] <=> Dodecanoyl-[acyl-carrier protein]. Dodecanoyl-[acyl-carrier protein] + NAD+ <=> trans-Dodec-2-enoyl-[acp] + NADH + H+ (R04724, EC 1.3.1.9). Catalysed by enoyl-[acyl-carrier protein] reductase I: MB380_19595. Alternatively: Dodecanoyl-[acyl-carrier protein] + NADP+ <=> trans-Dodec-2-enoyl-[acp] + NADPH + H+ (R04725, EC 1.3.1.10). Catalysed by enoyl-[acyl-carrier protein] reductase I: MB380_19595.
21) Dodecanoyl-[acyl-carrier protein] + Malonyl-[acyl-carrier protein] => 3-Oxotetradecanoyl-[acp]. Dodecanoyl-[acyl-carrier protein] + Malonyl-[acyl-carrier protein] <=> 3-Oxotetradecanoyl-[acp] + CO2 + Acyl-carrier protein (R04726, EC 2.3.1.179). Catalysed by 3-oxoacyl-[acyl-carrier-protein] synthase II: fabF.
22) 3-Oxotetradecanoyl-[acp] <=> (3R)-3-Hydroxytetradecanoyl-[acyl-carrier protein]. (3R)-3-Hydroxytetradecanoyl-[acyl-carrier protein] + NADP+ <=> 3-Oxotetradecanoyl-[acp] + NADPH + H+ (R04566, EC 1.1.1.100). Catalysed by 3-oxoacyl-[acyl-carrier protein] reductase: fabG.
23) (3R)-3-Hydroxytetradecanoyl-[acyl-carrier protein] <=> trans-Tetradec-2-enoyl-[acp]. (3R)-3-Hydroxytetradecanoyl-[acyl-carrier protein] <=> trans-Tetradec-2-enoyl-[acp] + H2O (R04568, EC 4.2.1.59). Catalysed by UDP-3-O-[3-hydroxymyristoyl] N-acetylglucosamine deacetylase / 3-hydroxyacyl-[acyl-carrier-protein] dehydratase: MB380_04835.
24) trans-Tetradec-2-enoyl-[acp] <=> Tetradecanoyl-[acp]. Tetradecanoyl-[acp] + NAD+ <=> trans-Tetradec-2-enoyl-[acp] + NADH + H+ (R04966, EC 1.3.1.9). Catalysed by enoyl-[acyl-carrier protein] reductase I: MB380_19595. Alternatively: Tetradecanoyl-[acp] + NADP+ <=> trans-Tetradec-2-enoyl-[acp] + NADPH + H+ (R04967, EC 1.3.1.10). Catalysed by enoyl-[acyl-carrier protein] reductase I: MB380_19595.
25) Tetradecanoyl-[acp] + Malonyl-[acyl-carrier protein] => 3-Oxohexadecanoyl-[acp]. Tetradecanoyl-[acp] + Malonyl-[acyl-carrier protein] <=> 3-Oxohexadecanoyl-[acp] + CO2 + Acyl-carrier protein (R04968, EC 2.3.1.179). Catalysed by 3-oxoacyl-[acyl-carrier-protein] synthase II: fabF.
26) 3-Oxohexadecanoyl-[acp] <=> (3R)-3-Hydroxypalmitoyl-[acyl-carrier protein]. (3R)-3-Hydroxypalmitoyl-[acyl-carrier protein] + NADP+ <=> 3-Oxohexadecanoyl-[acp] + NADPH + H+ (R04543, EC 1.1.1.100). Catalysed by 3-oxoacyl-[acyl-carrier protein] reductase: fabG.
27) (3R)-3-Hydroxypalmitoyl-[acyl-carrier protein] <=> trans-Hexadec-2-enoyl-[acp]. (3R)-3-Hydroxypalmitoyl-[acyl-carrier protein] <=> trans-Hexadec-2-enoyl-[acp] + H2O (R04544, EC 4.2.1.59). Catalysed by UDP-3-O-[3-hydroxymyristoyl] N-acetylglucosamine deacetylase / 3-hydroxyacyl-[acyl-carrier-protein] dehydratase: MB380_04835.
28) trans-Hexadec-2-enoyl-[acp] <=> Hexadecanoyl-[acp]. Hexadecanoyl-[acp] + NAD+ <=> trans-Hexadec-2-enoyl-[acp] + NADH + H+ (R04969, EC 1.3.1.9). Catalysed by enoyl-[acyl-carrier protein] reductase I: MB380_19595. Alternatively: Hexadecanoyl-[acp] + NADP+ <=> trans-Hexadec-2-enoyl-[acp] + NADPH + H+ (R04970, EC 1.3.1.10). Catalysed by enoyl-[acyl-carrier protein] reductase I: MB380_19595.

Fatty acid biosynthesis, initiation (module M00082, complete in this genome):
1) Acetyl-CoA <=> Malonyl-CoA. ATP + Acetyl-CoA + HCO3- <=> ADP + Orthophosphate + Malonyl-CoA (R00742, EC 6.4.1.2). Catalysed by acetyl-CoA carboxylase, biotin carboxylase subunit: accC (MB380_01870); acetyl-CoA carboxylase carboxyl transferase subunit alpha: MB380_08620; acetyl-CoA carboxylase carboxyl transferase subunit beta: accD (MB380_21785); acetyl-CoA carboxylase biotin carboxyl carrier protein: accB (MB380_01875).
2) Malonyl-CoA => Malonyl-[acyl-carrier protein]. Malonyl-CoA + Acyl-carrier protein <=> CoA + Malonyl-[acyl-carrier protein] (R01626, EC 2.3.1.39). Catalysed by [acyl-carrier-protein] S-malonyltransferase: fabD (MB380_21050).
3) From the substrate of step 1: Acetyl-CoA => Acetyl-[acyl-carrier protein]. Reaction R01624. No gene is listed for this step.
4) Acetyl-[acyl-carrier protein] + Malonyl-[acyl-carrier protein] => Acetoacetyl-[acp]. Reaction R04355 (fabF), as in step 1 of module M00083.
- Alternative to steps 3-4: Acetyl-CoA + Malonyl-[acyl-carrier protein] => Acetoacetyl-[acp]. Acetyl-CoA + Malonyl-[acyl-carrier protein] <=> Acetoacetyl-[acp] + CoA + CO2 (R10707, EC 2.3.1.180). Catalysed by 3-oxoacyl-[acyl-carrier-protein] synthase III: MB380_01890, MB380_03080.

Further reactions:
- Hexadecanoic acid => Palmitoyl-CoA. ATP + Hexadecanoic acid + CoA <=> AMP + Palmitoyl-CoA + Diphosphate (R01280, EC 6.2.1.3). Catalysed by long-chain-fatty-acid---CoA ligase: MB380_07415, MB380_19930, MB380_20945, MB380_21285.
- Acyl-[acyl-carrier protein] + Malonyl-[acyl-carrier protein] => 3-Oxoacyl-[acyl-carrier protein]. Acyl-[acyl-carrier protein] + Malonyl-[acyl-carrier protein] <=> 3-Oxoacyl-[acyl-carrier protein] + CO2 + Acyl-carrier protein (R02768, EC 2.3.1.179). Catalysed by 3-oxoacyl-[acyl-carrier-protein] synthase II: fabF.
- 3-Oxoacyl-[acyl-carrier protein] <=> (3R)-3-Hydroxyacyl-[acyl-carrier protein]. (3R)-3-Hydroxyacyl-[acyl-carrier protein] + NADP+ <=> 3-Oxoacyl-[acyl-carrier protein] + NADPH + H+ (R02767, EC 1.1.1.100). Catalysed by 3-oxoacyl-[acyl-carrier protein] reductase: fabG.
- (3R)-3-Hydroxyacyl-[acyl-carrier protein] <=> trans-2,3-Dehydroacyl-[acyl-carrier protein]. (3R)-3-Hydroxyacyl-[acyl-carrier protein] <=> trans-2,3-Dehydroacyl-[acyl-carrier protein] + H2O (R10208, EC 4.2.1.59). Catalysed by UDP-3-O-[3-hydroxymyristoyl] N-acetylglucosamine deacetylase / 3-hydroxyacyl-[acyl-carrier-protein] dehydratase: MB380_04835.
- trans-2,3-Dehydroacyl-[acyl-carrier protein] <=> Acyl-[acyl-carrier protein]. Acyl-[acyl-carrier protein] + NAD+ <=> trans-2,3-Dehydroacyl-[acyl-carrier protein] + NADH + H+ (R01403, EC 1.3.1.9). Catalysed by enoyl-[acyl-carrier protein] reductase I: MB380_19595.
- trans-2,3-Dehydroacyl-[acyl-carrier protein] <=> Acyl-[acyl-carrier protein]. Acyl-[acyl-carrier protein] + NADP+ <=> trans-2,3-Dehydroacyl-[acyl-carrier protein] + NADPH + H+ (R01404, EC 1.3.1.10). Catalysed by enoyl-[acyl-carrier protein] reductase I: MB380_19595.
- Hexadecanoyl-[acp] + Malonyl-[acyl-carrier protein] => 3-Oxostearoyl-[acp]. Hexadecanoyl-[acp] + Malonyl-[acyl-carrier protein] <=> 3-Oxostearoyl-[acp] + Acyl-carrier protein + CO2 (R07762, EC 2.3.1.179). Catalysed by 3-oxoacyl-[acyl-carrier-protein] synthase II: fabF.
- 3-Oxostearoyl-[acp] <=> (3R)-3-Hydroxyoctadecanoyl-[acyl-carrier protein]. 3-Oxostearoyl-[acp] + NADPH + H+ <=> (3R)-3-Hydroxyoctadecanoyl-[acyl-carrier protein] + NADP+ (R07763, EC 1.1.1.100). Catalysed by 3-oxoacyl-[acyl-carrier protein] reductase: fabG.
- (2E)-Octadecenoyl-[acp] <=> Octadecanoyl-[acyl-carrier protein]. (2E)-Octadecenoyl-[acp] + NADH + H+ <=> Octadecanoyl-[acyl-carrier protein] + NAD+ (R07765, EC 1.3.1.9). Catalysed by enoyl-[acyl-carrier protein] reductase I: MB380_19595.
- Octadecanoyl-[acyl-carrier protein] => Oleoyl-[acyl-carrier protein]. Octadecanoyl-[acyl-carrier protein] + 2 Reduced ferredoxin + Oxygen + 2 H+ <=> Oleoyl-[acyl-carrier protein] + 2 Oxidized ferredoxin + 2 H2O (R03370, EC 1.14.19.2). Catalysed by acyl-[acyl-carrier protein] desaturase: MB380_21060.
- Hexadecanoyl-[acp] => Hexadecenoyl-[acyl-carrier protein]. Hexadecanoyl-[acp] + 2 Reduced ferredoxin + Oxygen + 2 H+ <=> Hexadecenoyl-[acyl-carrier protein] + 2 Oxidized ferredoxin + 2 H2O (R08161, EC 1.14.19.2). Catalysed by acyl-[acyl-carrier protein] desaturase: MB380_21060.
- Long-chain fatty acid => Long-chain acyl-CoA. ATP + Long-chain fatty acid + CoA <=> AMP + Diphosphate + Long-chain acyl-CoA (R00390, EC 6.2.1.3). Catalysed by long-chain-fatty-acid---CoA ligase: MB380_07415, MB380_19930, MB380_20945, MB380_21285.

Other genes on the map:
- MB380_00285: acyl carrier protein [K02078]

Modules complete in this genome:
- beta-Oxidation, acyl-CoA synthesis (M00086)
- Fatty acid biosynthesis, initiation (M00082)
- Fatty acid biosynthesis, elongation (M00083)
